GDP-alpha-D-mannose biosynthesis in Acidihalobacter prosperus

Class: Nucleotide-sugar biosynthesis. Proteins placed by automatic annotation (unreviewed entries).

Sub-pathway: GDP-alpha-D-mannose from alpha-D-mannose 1-phosphate (GTP route)
Step 1 of 1: mannose-1-phosphate guanylyltransferase (EC 2.7.7.13). Genes: Thpro_021019 (A0A1A6C5Y0)
  alpha-D-mannose 1-phosphate + GTP + H(+) = GDP-alpha-D-mannose + diphosphate [RHEA:15229]
